Organism: Oropetium thomaeum
Source: MapMan bin assignment (PLAZA 5.0)

Genes assigned to this bin (1):
- Ot_Chr4_g00767

MapMan bin: Protein biosynthesis > mRNA quality control > Exon Junction complex (EJC) > peripheral components > component PYM
Identifier: 17.3.1.2.3
Parent bin: Protein biosynthesis > mRNA quality control > Exon Junction complex (EJC) > peripheral components
